Pathway: Osteoclast differentiation - Trichechus manatus latirostris (Florida manatee)
KEGG pathway tmu04380
Organism: Trichechus manatus latirostris (Florida manatee) (Eukaryotes > Animals > Mammals > other Eutheria)
Genes are placed on KEGG's reference pathway by orthology. The organism may not use every step.
Class: Organismal Systems > Development and regeneration

The osteoclasts, multinucleared cells originating from the hematopoietic monocyte-macrophage lineage, are responsible for bone resorption. Osteoclastogenesis is mainly regulated by signaling pathways activated by RANK and immune receptors, whose ligands are expressed on the surface of osteoblasts. Signaling from RANK changes gene expression patterns through transcription factors like NFATc1 and characterizes the active osteoclast.

[Interactions and regulation (reference wiring, genes placed by orthology)]
CSF1 activates CSF1R.
CSF1R indirectly activates GRB2 and PIK3R3 group (PIK3R3, PIK3R2, PIK3R1, PIK3CB, PIK3CA, PIK3CD).
GRB2 indirectly activates MAPK3/MAPK1.
PIK3R3 group indirectly activates AKT1/AKT2/AKT3.
IFNG activates IFNGR1/IFNGR2.
IFNGR1/IFNGR2 indirectly activates STAT1.
STAT1 indirectly inhibits TRAF6/TRAF2.
TRAF6/TRAF2 activates the complex of MAP3K7 + TAB1/TAB2.
TRAF6/TRAF2 binds LCK/FYN and GAB2.
TRAF6/TRAF2 indirectly activates RAC1 and MAP3K14.
LCK/FYN indirectly activates PIK3R3 group.
MAP3K14 activates CHUK by phosphorylation.
CHUK activates RELB/NFKB2 by phosphorylation.
RELB/NFKB2 induces expression of NFATC1 and IFNB1.
GAB2 binds PLCG2.
RAC1 activates NCF2 group (NCF2, NCF1, NCF4, 101355438 [CYBA]).
IL1A/IL1B activates IL1R1.
IL1R1 indirectly activates TRAF6/TRAF2.
CYLD inhibits TRAF6/TRAF2.
CYLD binds SQSTM1.
SQSTM1 binds TRAF6/TRAF2.
TNF activates TNFRSF1A.
TNFRSF1A activates TRAF6/TRAF2.
TGFB1/TGFB2 activates TGFBR1/TGFBR2.
TNFRSF11B inhibits TNFSF11.
TNFSF11 activates TNFRSF11A.
TNFRSF11A activates TRAF6/TRAF2.
TNFRSF11A indirectly activates BTK/TEC.
TNFRSF11A indirectly activates FCGR1A group (FCGR1A, FCGR2B, 101350744 [FCGR2A], 101360005 [FCGR3], 101360268 [FCGR3]) and TYROBP by phosphorylation.
BTK/TEC activates PLCG2 by phosphorylation.
BTK/TEC binds BLNK/LCP2.
BLNK/LCP2 binds PLCG2.
FHL2 inhibits TRAF6/TRAF2.
MAP3K7 indirectly activates MAP2K1, MAP2K6 and MAP2K7 by phosphorylation.
MAP3K7 activates IKBKB by phosphorylation.
IKBKB phosphorylates NFKBIA.
NFKBIA dissociates from NFKB1/RELA.
NFKB1/RELA induces expression of NFATC1 and IFNB1.
MAP2K6 activates MAPK12 group (MAPK12, MAPK11, MAPK14, MAPK13) by phosphorylation.
MAPK12 group activates FOS group (FOS, FOSL1, FOSL2, FOSB, JUN, JUNB) by phosphorylation.
FOS group induces expression of NFATC1, IFNB1, CTSK, ACP5, CALCR and ITGB3.
MAP2K7 activates MAPK10/MAPK9/MAPK8 by phosphorylation.
MAPK10/MAPK9/MAPK8 activates FOS group by phosphorylation.
The complex of OSCAR group (OSCAR, 101357905 [LILR], 111821491 [LILR], 101357143 [LILR]) + FCGR1A group binds SYK.
SYK activates BLNK/LCP2 by phosphorylation.
The complex of TREM2 group (TREM2, 101344271 [SIRPA_B1_G], 101343479 [SIRPA_B1_G], 101354699 [SIRPA_B1_G]) + TYROBP binds SYK.
Hydrogen peroxide indirectly activates MAPK12 group and MAPK10/MAPK9/MAPK8.
PPP3CB group (PPP3CB, PPP3CA, PPP3CC, PPP3R1, PPP3R2) activates NFATC1 by dephosphorylation.
NFATC1 induces expression of CTSK, ACP5, CALCR and ITGB3.
IFNB1 activates IFNAR1/IFNAR2.
IFNAR1/IFNAR2 binds JAK1/TYK2.
JAK1/TYK2 activates STAT1/STAT2 by phosphorylation.
STAT1/STAT2 binds IRF9.
IRF9 indirectly inhibits FOS.
SOCS1/SOCS3 binds JAK1/TYK2.
CAMK4 activates CREB1 by phosphorylation.
CREB1 induces expression of CTSK, ACP5, CALCR, ITGB3 and FOS.
PPARG induces expression of FOS.

[Genes]
CSF1 (101357438): macrophage colony-stimulating factor 1 isoform X3 [K05453]
CSF1R (101360266): macrophage colony-stimulating factor 1 receptor [K05090; EC 2.7.10.1]
GRB2 (101359012): growth factor receptor-bound protein 2 [K04364]
MAPK3 (101340589): mitogen-activated protein kinase 1/3 [K04371; EC 2.7.11.24]
MAPK1 (101358526): mitogen-activated protein kinase 1/3 [K04371; EC 2.7.11.24]
PIK3CB (101358678): phosphatidylinositol 4,5-bisphosphate 3-kinase catalytic subunit beta isoform isoform X1 [K00922; EC 2.7.1.153]
PIK3CA (101346849): phosphatidylinositol 4,5-bisphosphate 3-kinase catalytic subunit alpha isoform isoform X1 [K00922; EC 2.7.1.153]
PIK3CD (101359658): phosphatidylinositol 4,5-bisphosphate 3-kinase catalytic subunit delta isoform isoform X2 [K00922; EC 2.7.1.153]
PIK3R3 (101351035): phosphatidylinositol 3-kinase regulatory subunit gamma [K02649]
PIK3R2 (101343804): phosphatidylinositol 3-kinase regulatory subunit beta [K02649]
PIK3R1 (101347746): phosphatidylinositol 3-kinase regulatory subunit alpha isoform X1 [K02649]
AKT1 (101360493): RAC serine/threonine-protein kinase [K04456; EC 2.7.11.1]
AKT2 (101356099): RAC serine/threonine-protein kinase [K04456; EC 2.7.11.1]
AKT3 (101350197): RAC serine/threonine-protein kinase [K04456; EC 2.7.11.1]
IFNG (101346429): interferon gamma [K04687]
IFNGR1 (101345582): interferon gamma receptor 1 isoform X1 [K05132]
IFNGR2 (101361970): interferon gamma receptor 2 [K05133]
STAT1 (101357916): signal transducer and activator of transcription 1-alpha/beta [K11220]
IL1A (101359155): interleukin-1 alpha isoform X1 [K04383]
IL1B (101359415): interleukin-1 beta [K04519]
IL1R1 (101358013): interleukin 1 receptor type I [K04386]
TNF (101342656): tumor necrosis factor [K03156]
TNFRSF1A (101341867): tumor necrosis factor receptor superfamily member 1A [K03158]
TGFB1 (101342543): transforming growth factor beta-1 isoform X2 [K13375]
TGFB2 (101347669): transforming growth factor beta-2 isoform X1 [K13376]
TGFBR1 (101359953): TGF-beta receptor type-1 [K04674; EC 2.7.11.30]
TGFBR2 (101354258): TGF-beta receptor type-2 [K04388; EC 2.7.11.30]
TNFSF11 (101342165): tumor necrosis factor ligand superfamily member 11 [K05473]
TNFRSF11A (101355445): tumor necrosis factor receptor superfamily member 11A [K05147]
TNFRSF11B (101356713): tumor necrosis factor receptor superfamily member 11B [K05148]
TRAF2 (101354911): TNF receptor-associated factor 2 [K03173; EC 2.3.2.27]
TRAF6 (101345331): TNF receptor-associated factor 6 [K03175; EC 2.3.2.27]
LCK (101358037): tyrosine-protein kinase Lck isoform X2 [K05856; EC 2.7.10.2]
FYN (101340362): tyrosine-protein kinase Fyn isoform X2 [K05703; EC 2.7.10.2]
MAP3K14 (101343418): mitogen-activated protein kinase kinase kinase 14 [K04466; EC 2.7.11.25]
CHUK (101341290): inhibitor of nuclear factor kappa-B kinase subunit alpha isoform X1 [K04467; EC 2.7.11.10]
RELB (101349922): transcription factor RelB [K09253]
NFKB2 (101352683): nuclear factor NF-kappa-B p100 subunit isoform X1 [K04469]
MAP3K7 (101346094): mitogen-activated protein kinase kinase kinase 7 [K04427; EC 2.7.11.25]
TAB1 (101344618): TGF-beta-activated kinase 1 and MAP3K7-binding protein 1 [K04403]
TAB2 (101355146): TGF-beta-activated kinase 1 and MAP3K7-binding protein 2 [K04404]
IKBKG (101347574): NF-kappa-B essential modulator isoform X1 [K07210]
IKBKB (101351256): inhibitor of nuclear factor kappa-B kinase subunit beta isoform X1 [K07209; EC 2.7.11.10]
NFKBIA (101355353): NF-kappa-B inhibitor alpha [K04734]
RELA (101361706): transcription factor p65 [K04735]
NFKB1 (101351866): nuclear factor NF-kappa-B p105 subunit isoform X1 [K02580]
NFATC2 (101355751): nuclear factor of activated T-cells, cytoplasmic 2 isoform X2 [K17332]
NFATC1 (101359059): nuclear factor of activated T-cells, cytoplasmic 1 isoform X1 [K04446]
IFNB1 (101349610): interferon beta [K05415]
MAP2K1 (101343332): mitogen-activated protein kinase kinase 1 [K04368; EC 2.7.12.2]
MAP2K6 (101344286): mitogen-activated protein kinase kinase 6 [K04433; EC 2.7.12.2]
MAPK12 (101352466): p38 MAP kinase [K04441; EC 2.7.11.24]
MAPK11 (101347350): p38 MAP kinase [K04441; EC 2.7.11.24]
MAPK14 (101361614): p38 MAP kinase [K04441; EC 2.7.11.24]
MAPK13 (101361872): p38 MAP kinase [K04441; EC 2.7.11.24]
MAP2K7 (101346746): mitogen-activated protein kinase kinase 7 [K04431; EC 2.7.12.2]
MAPK10 (101351734): mitogen-activated protein kinase 8/9/10 (c-Jun N-terminal kinase) [K04440; EC 2.7.11.24]
MAPK9 (101351967): mitogen-activated protein kinase 8/9/10 (c-Jun N-terminal kinase) [K04440; EC 2.7.11.24]
MAPK8 (101343546): mitogen-activated protein kinase 8/9/10 (c-Jun N-terminal kinase) [K04440; EC 2.7.11.24]
FOS (101357016): proto-oncogene c-Fos [K04379]
FOSB (101355201): protein fosB [K09029]
FOSL2 (101345204): fos-related antigen 2 [K09030]
FOSL1 (101357577): fos-related antigen 1 isoform X2 [K04502]
JUN (101361653): transcription factor AP-1 [K04448]
JUNB (101356278): transcription factor jun-B [K09028]
RAC1 (101356054): ras-related C3 botulinum toxin substrate 1 [K04392]
101355438: cytochrome b-245 light chain isoform X1 [K08009]
NCF2 (101356954): neutrophil cytosol factor 2 [K08010]
NCF1 (101343104): neutrophil cytosol factor 1 isoform X1 [K08011]
NCF4 (101342831): neutrophil cytosol factor 4 [K08012]
BTK (101356880): tyrosine-protein kinase BTK isoform X2 [K07370; EC 2.7.10.2]
TEC (101354447): LOW QUALITY PROTEIN: tyrosine-protein kinase Tec [K07364; EC 2.7.10.2]
OSCAR (101356139): osteoclast-associated immunoglobulin-like receptor [K14377]
101357905: leukocyte immunoglobulin-like receptor subfamily A member 2 isoform X1 [K06512]
111821491: LOW QUALITY PROTEIN: leukocyte immunoglobulin-like receptor subfamily B member 4 [K06512]
101357143: leukocyte immunoglobulin-like receptor subfamily B member 3 isoform X1 [K06512]
FCGR1A (101342556): LOW QUALITY PROTEIN: high affinity immunoglobulin gamma Fc receptor I [K06498]
101350744: low affinity immunoglobulin gamma Fc region receptor III-like isoform X1 [K06472]
FCGR2B (101360526): low affinity immunoglobulin gamma Fc region receptor II-b isoform X1 [K12560]
101360005: low affinity immunoglobulin gamma Fc region receptor III-B-like [K06463]
101360268: low affinity immunoglobulin gamma Fc region receptor III-B-like [K06463]
TREM2 (101356227): triggering receptor expressed on myeloid cells 2 [K14378]
101344271: LOW QUALITY PROTEIN: signal-regulatory protein beta-1-like [K06551]
101343479: signal-regulatory protein beta-1-like [K06551]
101354699: tyrosine-protein phosphatase non-receptor type substrate 1 [K06551]
TYROBP (101346535): TYRO protein tyrosine kinase-binding protein [K07992]
SYK (101351806): tyrosine-protein kinase SYK isoform X2 [K05855; EC 2.7.10.2]
BLNK (101351552): B-cell linker protein isoform X1 [K07371]
LCP2 (101357269): lymphocyte cytosolic protein 2 [K07361]
PLCG2 (101346393): 1-phosphatidylinositol 4,5-bisphosphate phosphodiesterase gamma-2 isoform X1 [K05859; EC 3.1.4.11]
ITPR1 (101346534): inositol 1,4,5-trisphosphate receptor type 1 [K04958]
ITPR2 (101356404): inositol 1,4,5-trisphosphate receptor type 2 [K04959]
ITPR3 (101354392): inositol 1,4,5-trisphosphate receptor type 3 [K04960]
ATP2A2 (101354431): sarcoplasmic/endoplasmic reticulum calcium ATPase 2 [K05853; EC 7.2.2.10]
ATP2A3 (101353652): sarcoplasmic/endoplasmic reticulum calcium ATPase 3 isoform X2 [K05853; EC 7.2.2.10]
ATP2A1 (101358002): sarcoplasmic/endoplasmic reticulum calcium ATPase 1 isoform X1 [K05853; EC 7.2.2.10]
TMEM64 (101340421): transmembrane protein 64 [K26770]
PPP3CB (101353424): serine/threonine-protein phosphatase 2B catalytic subunit beta isoform isoform X2 [K04348; EC 3.1.3.16]
PPP3CA (101357894): serine/threonine-protein phosphatase 2B catalytic subunit alpha isoform isoform X1 [K04348; EC 3.1.3.16]
PPP3CC (101347440): serine/threonine-protein phosphatase 2B catalytic subunit gamma isoform [K04348; EC 3.1.3.16]
PPP3R1 (101343394): calcineurin subunit B type 1 isoform X2 [K06268]
PPP3R2 (101355330): calcineurin subunit B type 2 [K06268]
CAMK4 (101343253): calcium/calmodulin-dependent protein kinase IV [K05869; EC 2.7.11.17]
CREB1 (101356881): cyclic AMP-responsive element-binding protein 1 isoform X1 [K05870]
SPI1 (101352574): transcription factor PU.1 isoform X2 [K09438]
MITF (101351135): microphthalmia-associated transcription factor isoform X2 [K09455]
CTSK (101349596): cathepsin K [K01371; EC 3.4.22.38]
ACP5 (101346745): tartrate-resistant acid phosphatase type 5 [K14379; EC 3.1.3.2]
CALCR (101351460): calcitonin receptor [K04576]
ITGB3 (101359355): integrin beta-3 [K06493]
PPARG (101356506): peroxisome proliferator-activated receptor gamma isoform X2 [K08530]
IFNAR1 (101361715): interferon alpha/beta receptor 1 isoform X1 [K05130]
IFNAR2 (101354122): interferon alpha/beta receptor 2 [K05131]
JAK1 (101346613): tyrosine-protein kinase JAK1 [K11217; EC 2.7.10.2]
TYK2 (101357635): non-receptor tyrosine-protein kinase TYK2 [K11219; EC 2.7.10.2]
STAT2 (101348948): signal transducer and activator of transcription 2 [K11221]
IRF9 (101354811): interferon regulatory factor 9 [K04693]
SOCS1 (101355851): suppressor of cytokine signaling 1 [K04694]
SOCS3 (101348420): suppressor of cytokine signaling 3 [K04696]
GAB2 (101346505): GRB2-associated-binding protein 2 [K08091]
FHL2 (101356268): four and a half LIM domains protein 2 [K14380]
CYLD (101340355): ubiquitin carboxyl-terminal hydrolase CYLD isoform X1 [K08601; EC 3.4.19.12]
SQSTM1 (101351010): sequestosome-1 isoform X1 [K14381]

[Compounds on the reference map, across all species]
Hydrogen peroxide; Calcium cation; D-myo-Inositol 1,4,5-trisphosphate

[Related pathways]
MAPK signaling pathway; Calcium signaling pathway; NF-kappa B signaling pathway; PI3K-Akt signaling pathway; JAK-STAT signaling pathway
